Target: Igfbp4
Organism: Rattus norvegicus (translated from human by orthology)
Evidence: text mining, prediction, high-throughput screens or automatic expansion of pathway diagrams; not curated as such by hand
Identifier: P21744
Protein name: Insulin-like growth factor-binding protein 4

Text-mined or predicted regulation:
1. Hmga2 induces transcription of Igfbp4 [ExTRI; PMID 18212049]
2. Wt1 induces transcription of Igfbp4 [ExTRI; PMID 11573961]
3. Transcription factors without a cited paper, each regulates transcription of Igfbp4: A0A8I5ZMQ8 [ENCODE-proximal, PAZAR, DoRothEA confidence D]; Egr1 [JASPAR, PAZAR, DoRothEA confidence C]; Foxa1, Gata3, Hnf4a, Spi1, Tfap2c [PAZAR, DoRothEA confidence D]; Twist1 [ARACNe-GTEx, ReMap, DoRothEA confidence C]; Zzz3 [ReMap, DoRothEA confidence D]